Organism: Usitatibacter rugosus. Proteins placed by automatic annotation (unreviewed entries).

Sub-pathway: AMP from ADP
Step 1 of 1: adenylate kinase (EC 2.7.4.3). Genes: adk (DSM104443_03255, A0A6M4GY10)
  AMP + ATP = 2 ADP [RHEA:12973]

Pathway: AMP biosynthesis via salvage pathway (purine metabolism) in Usitatibacter rugosus.
